Mureine biosynthesis in Saccharibacillus brassicae ATSA2

Genome GCF_006542275.1 (Bacilli); 11 of 11 orthologous groups present.

- MurA, UDP-N-acetylglucosamine enolpyruvyl transferase (COG0766; EC 2.5.1.7): FFV09_RS08455 (WP_141447424.1, 448 aa), FFV09_RS11130 (WP_141447898.1, 417 aa)
  phosphoenolpyruvate + UDP-N-acetyl-alpha-D-glucosamine = UDP-N-acetyl-3-O-(1-carboxyvinyl)-alpha-D-glucosamine + phosphate
- MurB, UDP-N-acetylmuramate dehydrogenase (COG0812; 1.3.1.98): FFV09_RS20705 (WP_141449597.1, 340 aa)
  UDP-N-acetyl-alpha-D-muramate + NADP(+) = UDP-N-acetyl-3-O-(1-carboxyvinyl)-alpha-D-glucosamine + NADPH + H(+)
- MurC, UDP-N-acetylmuramate-alanine ligase (COG0773; EC 6.3.2.8): FFV09_RS04020 (WP_141446482.1, 459 aa)
  UDP-N-acetyl-alpha-D-muramate + L-alanine + ATP = UDP-N-acetyl-alpha-D-muramoyl-L-alanine + ADP + phosphate + H(+)
- MurD, UDP-N-acetylmuramoylalanine-D-glutamate ligase (COG0771; EC 6.3.2.9): FFV09_RS02785 (WP_141446271.1, 477 aa)
  UDP-N-acetyl-alpha-D-muramoyl-L-alanine + D-glutamate + ATP = UDP-N-acetyl-alpha-D-muramoyl-L-alanyl-D-glutamate + ADP + phosphate + H(+)
- MurE, UDP-N-acetylmuramyl tripeptide synthase (COG0769; EC 6.3.2.13): FFV09_RS02800 (WP_141450300.1, 495 aa)
  UDP-N-acetyl-alpha-D-muramoyl-L-alanyl-D-glutamate + meso-2,6-diaminopimelate + ATP = UDP-N-acetyl-alpha-D-muramoyl-L-alanyl-gamma-D-glutamyl-meso-2,6-diaminopimelate + ADP + phosphate + H(+)
- MurF, UDP-N-acetylmuramyl pentapeptide synthase (COG0770; EC 6.3.2.10): FFV09_RS02795 (WP_141450299.1, 469 aa)
  UDP-N-acetyl-alpha-D-muramoyl-L-alanyl-gamma-D-glutamyl-L-lysine + D-alanyl-D-alanine + ATP = UDP-N-acetyl-alpha-D-muramoyl-L-alanyl-gamma-D-glutamyl-L-lysyl-D-alanyl-D-alanine + ADP + phosphate + H(+)
- Rfe, UDP-N-acetylmuramyl pentapeptide phosphotransferase/UDP-N-acetylglucosamine-1-phosphate transferase (COG0472; EC 2.7.8.13): FFV09_RS02790 (WP_141446272.1, 321 aa), FFV09_RS07270 (WP_141447233.1, 319 aa), FFV09_RS07955 (WP_141447329.1, 317 aa), FFV09_RS08405 (WP_141447417.1, 373 aa)
  UDP-N-acetyl-alpha-D-muramoyl-L-alanyl-gamma-D-glutamyl-L-lysyl-D-alanyl-D-alanine + di-trans,octa-cis-undecaprenyl phosphate = Mur2Ac(oyl-L-Ala-gamma-D-Glu-L-Lys-D-Ala-D-Ala)-di-trans,octa-cis-undecaprenyl diphosphate + UMP
- MurG, UDP-N-acetylglucosamine:LPS N-acetylglucosamine transferase (COG0707; EC 2.4.1.227): FFV09_RS02780 (WP_141446270.1, 377 aa), FFV09_RS06235 (WP_141447004.1, 380 aa), FFV09_RS17405 (WP_141449001.1, 380 aa), FFV09_RS24190 (WP_246098339.1, 467 aa)
  Mur2Ac(oyl-L-Ala-gamma-D-Glu-L-Lys-D-Ala-D-Ala)-di-trans,octa-cis-undecaprenyl diphosphate + UDP-N-acetyl-alpha-D-glucosamine = beta-D-GlcNAc-(1->4)-Mur2Ac(oyl-L-Ala-gamma-D-Glu-L-Lys-D-Ala-D-Ala)-di-trans,octa-cis-undecaprenyl diphosphate + UDP + H(+)
- MurI, Glutamate racemase (COG0796; EC 5.1.1.3): FFV09_RS11450 (WP_141447945.1, 257 aa), FFV09_RS18290 (WP_141449163.1, 269 aa)
  L-glutamate = D-glutamate
- DdlA, D-alanine-D-alanine ligase (COG1181; EC 6.3.2.4): FFV09_RS14015 (WP_141448404.1, 362 aa)
  2 D-alanine + ATP = D-alanyl-D-alanine + ADP + phosphate + H(+)
- Alr, Alanine racemase (COG0787; EC 5.1.1.1): FFV09_RS16870 (WP_141448914.1, 404 aa)
  L-alanine = D-alanine
